Organism: Zea mays
Source: MapMan bin assignment (MapMan store resource 537)

Genes assigned to this bin (1):
- LOC100281199 (chloroplast oxygen-evolving complex/thylakoid lumenal 25.6kDa protein)

MapMan bin: Photosynthesis > photophosphorylation > photosystem II > repair and reassembly cycle > repair factor (PPL1)
Identifier: 1.1.1.4.4
Parent bin: Photosynthesis > photophosphorylation > photosystem II > repair and reassembly cycle
